7,8-dihydroneopterin triphosphate biosynthesis in Streptomyces nitrosporeus

Class: Cofactor biosynthesis. Proteins placed by automatic annotation (unreviewed entries).

Sub-pathway: 7,8-dihydroneopterin triphosphate from GTP
Step 1 of 1: GTP cyclohydrolase I (EC 3.5.4.16). Genes: folE (CP967_18985, A0A5J6FDB3)
  GTP + H2O = 7,8-dihydroneopterin 3'-triphosphate + formate + H(+) [RHEA:17473]
